L-tryptophan degradation via kynurenine pathway in Jiangella asiatica

Class: Amino-acid degradation. Proteins placed by automatic annotation (unreviewed entries).

Sub-pathway: L-kynurenine from L-tryptophan
Step 1 of 2: tryptophan 2,3-dioxygenase (EC 1.13.11.11). Genes: kynA (E1269_01355, A0A4R5DPC8)
  L-tryptophan + O2 = N-formyl-L-kynurenine [RHEA:24536]
